Organism: Leifsonia tongyongensis. Proteins placed by automatic annotation (unreviewed entries).

Sub-pathway: IMP from hypoxanthine
Step 1 of 1: hypoxanthine phosphoribosyltransferase (EC 2.4.2.8). Genes: hpt (G3T36_02030, A0A6L9XTA8)
  IMP + diphosphate = hypoxanthine + 5-phospho-alpha-D-ribose 1-diphosphate [RHEA:17973]
  GMP + diphosphate = guanine + 5-phospho-alpha-D-ribose 1-diphosphate [RHEA:25424]

Pathway: IMP biosynthesis via salvage pathway (purine metabolism) in Leifsonia tongyongensis.
